EMBL GEMs Aeromicrobium marinum DSM 15272: Fatty Acid Metabolism
Organism: Aeromicrobium marinum DSM 15272
9 reactions and 5 genes.
The model file names no subsystems; reactions are grouped by the subsystem or pathway that their identifiers have in BiGG, VMH, KEGG or MetaCyc, so a group may be only a fragment of its pathway.

1. Palmitoyl CoA desaturase  n C160CoA   n C161CoA (DESAT16), EC 1.14.19.1
   H+ + Nicotinamide adenine dinucleotide phosphate - reduced + O2 + Palmitoyl-CoA (n-C16:0CoA) -> 2 H2O + Hexadecenoyl-CoA (n-C16:1CoA) + Nicotinamide adenine dinucleotide phosphate  (cytosol)
   Genes: WP_007079006.1

2. FAO10
   ATP + 9 Coenzyme A + 7 Flavin adenine dinucleotide oxidized + 8 H2O + 8 Nicotinamide adenine dinucleotide + Octadecenoate (n-C18:1) -> 9 Acetyl-CoA + AMP + 7 Flavin adenine dinucleotide reduced + 8 H+ + 8 Nicotinamide adenine dinucleotide - reduced + Diphosphate  (cytosol)
   Genes: WP_007077342.1 and WP_007079208.1 and WP_007079209.1 and WP_007079547.1

3. FAO11
   ATP + 8 Coenzyme A + 6 Flavin adenine dinucleotide oxidized + 7 H2O + Hexadecenoate (n-C16:1) + 7 Nicotinamide adenine dinucleotide -> 8 Acetyl-CoA + AMP + 6 Flavin adenine dinucleotide reduced + 7 H+ + 7 Nicotinamide adenine dinucleotide - reduced + Diphosphate  (cytosol)
   Genes: WP_007077342.1 and WP_007079208.1 and WP_007079209.1 and WP_007079547.1

4. Fatty acid oxidation (n-C16:0) (FAO2)
   ATP + 8 Coenzyme A + 7 Flavin adenine dinucleotide oxidized + 7 H2O + Hexadecanoate (n-C16:0) + 7 Nicotinamide adenine dinucleotide -> 8 Acetyl-CoA + AMP + 7 Flavin adenine dinucleotide reduced + 7 H+ + 7 Nicotinamide adenine dinucleotide - reduced + Diphosphate  (cytosol)
   Genes: WP_007077342.1 and WP_007079208.1 and WP_007079209.1 and WP_007079547.1

5. Fatty acid oxidation (octadecanoate) (FAO3)
   ATP + 9 Coenzyme A + 8 Flavin adenine dinucleotide oxidized + 8 H2O + 8 Nicotinamide adenine dinucleotide + Octadecanoate (n-C18:0) -> 9 Acetyl-CoA + AMP + 8 Flavin adenine dinucleotide reduced + 8 H+ + 8 Nicotinamide adenine dinucleotide - reduced + Diphosphate  (cytosol)
   Genes: WP_007077342.1 and WP_007079208.1 and WP_007079209.1 and WP_007079547.1

6. Fatty acid synthase  n C100 (FAS100), EC 2.3.1.85
   3 H+ + Malonyl-CoA + 2 Nicotinamide adenine dinucleotide phosphate - reduced + Octanoate (n-C8:0) -> CO2 + Coenzyme A + Decanoate (n-C10:0) + H2O + 2 Nicotinamide adenine dinucleotide phosphate  (cytosol)

7. Fatty acid synthase  n C120 (FAS120), EC 2.3.1.85
   Decanoate (n-C10:0) + 3 H+ + Malonyl-CoA + 2 Nicotinamide adenine dinucleotide phosphate - reduced -> CO2 + Coenzyme A + Dodecanoate (n-C12:0) + H2O + 2 Nicotinamide adenine dinucleotide phosphate  (cytosol)

8. Fatty acid synthase  n C140 (FAS140), EC 2.3.1.85
   Dodecanoate (n-C12:0) + 3 H+ + Malonyl-CoA + 2 Nicotinamide adenine dinucleotide phosphate - reduced -> CO2 + Coenzyme A + H2O + 2 Nicotinamide adenine dinucleotide phosphate + Tetradecanoate (n-C14:0)  (cytosol)

9. Fatty acid oxidation (tetradecanoate) (FAO1)
   ATP + 7 Coenzyme A + 6 Flavin adenine dinucleotide oxidized + 6 H2O + 6 Nicotinamide adenine dinucleotide + Tetradecanoate (n-C14:0) -> 7 Acetyl-CoA + AMP + 6 Flavin adenine dinucleotide reduced + 6 H+ + 6 Nicotinamide adenine dinucleotide - reduced + Diphosphate  (cytosol)
   Genes: WP_007077342.1 and WP_007079208.1 and WP_007079209.1 and WP_007079547.1

Genes: WP_007079006.1, WP_007077342.1, WP_007079208.1, WP_007079209.1, WP_007079547.1